# beta-Lactam resistance - Paenibacillus hunanensis
KEGG pathway phk01501
Organism: Paenibacillus hunanensis (Prokaryotes > Bacteria > Bacilli > Paenibacillus)
Genes are placed on KEGG's reference pathway by orthology. The organism may not use every step.
Class: Human Diseases > Drug resistance: antimicrobial

The beta-lactam antibiotics are the most widely used group of antibiotics, which exert their effect by interfering with the structural crosslinking of peptidoglycans in bacterial cell walls. Over the past decades, a rapid increase in the number of beta-lactam-resistant clinical isolates is observed. Bacterial resistance to beta-lactam antibiotics can be achieved by any of the following strategies: producing inactivating enzymes called beta-lactamases, altering the beta-lactam targets of penicillin-binding proteins (PBPs), reducing transport of beta-lactams into the periplasmic space via changes in porins, and using the mechanisms for exclusion of beta-lactams by way of efflux pumps. Resistance may result from intrinsic properties of organisms, through gene mutations, and through plasmid- and transposon-specified genes.

Interactions and regulation (reference wiring, genes placed by orthology)
Key: -> activation, -| inhibition, => induced expression, =| repressed expression, --- binding, -+- dissociation, ..> indirect effect, -/- lost interaction, ... state change.
beta-Lactam antibiotics -| SK066_08265 [pbp1b]; SK066_10440 [pbp2A]
beta-Lactam antibiotics -> SK066_07770 [oppA] group (SK066_07770 [oppA], SK066_07775 [oppB], SK066_07780 [oppC], SK066_04360 [oppF]) (indirect effect)
beta-Lactam antibiotics -> SK066_11945 [blaR1]
SK066_11945 [blaR1] -| SK066_11940 [blaI]
SK066_07770 [oppA] group -> nagZ (indirect effect)
nagZ -| SK066_11940 [blaI] (indirect effect)

Genes
nagZ (SK066_08790): beta-N-acetylhexosaminidase [K01207; EC 3.2.1.52]
SK066_07770: peptide ABC transporter substrate-binding protein [K15580]
SK066_07775: ABC transporter permease [K15581]
SK066_07780: ABC transporter permease [K15582]
SK066_04360: dipeptide/oligopeptide/nickel ABC transporter ATP-binding protein [K10823]
SK066_11945: M56 family metallopeptidase [K02172]
SK066_11940: BlaI/MecI/CopY family transcriptional regulator [K02171]
SK066_08265: transglycosylase domain-containing protein [K03693]
SK066_10440: PBP1A family penicillin-binding protein [K12555; EC 2.4.99.28, 3.4.16.4]
